# D-Amino acid metabolism - Prevotella histicola
KEGG pathway phis00470
Organism: Prevotella histicola (Prokaryotes > Bacteria > Bacteroidota > Prevotella)
The steps and any description are KEGG's general ones. This genome's genes are matched to them by orthology.
Only part of this genome's gene assignments is listed here.
Class: Metabolism > Metabolism of other amino acids

Reactions
L-Alanine <=> D-Alanine (R00401, EC 5.1.1.1). Catalysed by Alr-MurF fusion protein: J5A62_05880.
D-Alanine => D-Alanyl-D-alanine. ATP + 2 D-Alanine <=> ADP + Orthophosphate + D-Alanyl-D-alanine (R01150, EC 6.3.2.4). Catalysed by D-alanine-D-alanine ligase: J5A62_01085.
D-Glutamate => UDP-N-acetylmuramoyl-L-alanyl-D-glutamate. ATP + UDP-N-acetylmuramoyl-L-alanine + D-Glutamate <=> ADP + Orthophosphate + UDP-N-acetylmuramoyl-L-alanyl-D-glutamate (R02783, EC 6.3.2.9). Catalysed by UDP-N-acetylmuramoylalanine--D-glutamate ligase: murD (J5A62_07215).
L-Glutamate <=> D-Glutamate (R00260, EC 5.1.1.3). Catalysed by glutamate racemase: murI (J5A62_00390).
LL-2,6-Diaminoheptanedioate <=> meso-2,6-Diaminoheptanedioate (R02735, EC 5.1.1.7). Catalysed by diaminopimelate epimerase: J5A62_07140.
meso-2,6-Diaminoheptanedioate => L-Lysine. meso-2,6-Diaminoheptanedioate <=> L-Lysine + CO2 (R00451, EC 4.1.1.20). Catalysed by diaminopimelate decarboxylase: lysA (J5A62_09495).
